A KEGG organism pathway
Organism: Ilumatobacter coccineus (Prokaryotes > Bacteria > Actinomycetota > Ilumatobacter)
Genes are placed on KEGG's reference pathway by orthology. The organism may not use every step.
Only part of this genome's gene assignments is listed here.

## Reaction sequence 1
1. 2-Oxoglutarate + Enzyme N6-(lipoyl)lysine => [Dihydrolipoyllysine-residue succinyltransferase] S-succinyldihydrolipoyllysine. 2-Oxoglutarate + Thiamin diphosphate <=> 3-Carboxy-1-hydroxypropyl-ThPP + CO2 (R00621, EC 1.2.4.2). Catalysed by multifunctional 2-oxoglutarate metabolism enzyme: sucA (YM304_23290). Then: 3-Carboxy-1-hydroxypropyl-ThPP + Enzyme N6-(lipoyl)lysine <=> [Dihydrolipoyllysine-residue succinyltransferase] S-succinyldihydrolipoyllysine + Thiamin diphosphate (R03316, EC 1.2.4.2). Catalysed by multifunctional 2-oxoglutarate metabolism enzyme: sucA. Alternatively: 2-Oxoglutarate + Enzyme N6-(lipoyl)lysine <=> [Dihydrolipoyllysine-residue succinyltransferase] S-succinyldihydrolipoyllysine + CO2 (R01700, EC 1.2.4.2). Catalysed by multifunctional 2-oxoglutarate metabolism enzyme: sucA.
2. [Dihydrolipoyllysine-residue succinyltransferase] S-succinyldihydrolipoyllysine <=> Succinyl-CoA + Enzyme N6-(dihydrolipoyl)lysine. Succinyl-CoA + Enzyme N6-(dihydrolipoyl)lysine <=> CoA + [Dihydrolipoyllysine-residue succinyltransferase] S-succinyldihydrolipoyllysine (R02570, EC 2.3.1.61). Catalysed by multifunctional 2-oxoglutarate metabolism enzyme: sucA.
3. Enzyme N6-(dihydrolipoyl)lysine <=> Enzyme N6-(lipoyl)lysine. Enzyme N6-(dihydrolipoyl)lysine + NAD+ <=> Enzyme N6-(lipoyl)lysine + NADH + H+ (R07618, EC 1.8.1.4). Catalysed by dihydrolipoyl dehydrogenase: lpd (YM304_29660).
4. Succinyl-CoA <=> Succinate. ATP + Succinate + CoA <=> ADP + Orthophosphate + Succinyl-CoA (R00405, EC 6.2.1.5). Catalysed by succinyl-CoA synthetase alpha subunit: sucD (YM304_36090); succinyl-CoA synthetase beta subunit: sucC (YM304_36100).
5. Succinate <=> Fumarate. Quinone + Succinate <=> Hydroquinone + Fumarate (R02164, EC 1.3.5.1). Catalysed by succinate dehydrogenase flavoprotein subunit: sdhA (YM304_07480); succinate dehydrogenase iron-sulfur subunit: sdhB (YM304_07490); succinate dehydrogenase cytochrome b subunit: sdhC (YM304_07470).
6. Fumarate <=> (S)-Malate. (S)-Malate <=> Fumarate + H2O (R01082, EC 4.2.1.2). Catalysed by fumarate hydratase, class II: fumC (YM304_06050).
7. (S)-Malate <=> Oxaloacetate. (S)-Malate + NAD+ <=> Oxaloacetate + NADH + H+ (R00342, EC 1.1.1.37). Catalysed by malate dehydrogenase: mdh (YM304_07280).

## Reaction sequence 2 (genes listed for only part of it)
1. Oxaloacetate + Acetyl-CoA <=> Citrate. Reaction R00351.
2. Citrate <=> Isocitrate. Citrate <=> cis-Aconitate + H2O (R01325, EC 4.2.1.3). Catalysed by aconitate hydratase A / 2-methylisocitrate dehydratase: acnA (YM304_24390). Then: Isocitrate <=> cis-Aconitate + H2O (R01900, EC 4.2.1.3). Catalysed by aconitate hydratase A / 2-methylisocitrate dehydratase: acnA. Alternatively: Citrate <=> Isocitrate (R01324, EC 4.2.1.3). Catalysed by aconitate hydratase A / 2-methylisocitrate dehydratase: acnA.
3. Isocitrate => 2-Oxoglutarate. Isocitrate + NADP+ <=> Oxalosuccinate + NADPH + H+ (R01899, EC 1.1.1.42). Catalysed by isocitrate dehydrogenase: icd (YM304_21210). Then: Oxalosuccinate <=> 2-Oxoglutarate + CO2 (R00268, EC 1.1.1.42). Catalysed by isocitrate dehydrogenase: icd. Alternatively: Isocitrate + NADP+ <=> 2-Oxoglutarate + CO2 + NADPH + H+ (R00267, EC 1.1.1.42). Catalysed by isocitrate dehydrogenase: icd.

## Further reactions
  [Dihydrolipoyllysine-residue acetyltransferase] S-acetyldihydrolipoyllysine <=> Acetyl-CoA + Enzyme N6-(dihydrolipoyl)lysine. Acetyl-CoA + Enzyme N6-(dihydrolipoyl)lysine <=> CoA + [Dihydrolipoyllysine-residue acetyltransferase] S-acetyldihydrolipoyllysine (R02569, EC 2.3.1.12). Catalysed by pyruvate dehydrogenase E2 component (dihydrolipoyllysine-residue acetyltransferase): acoC (YM304_08490).
  Oxaloacetate => Phosphoenolpyruvate. GTP + Oxaloacetate <=> GDP + Phosphoenolpyruvate + CO2 (R00431, EC 4.1.1.32). Catalysed by phosphoenolpyruvate carboxykinase (GTP): pckG (YM304_18480).
  Oxaloacetate => Phosphoenolpyruvate. ITP + Oxaloacetate <=> IDP + Phosphoenolpyruvate + CO2 (R00726, EC 4.1.1.32). Catalysed by phosphoenolpyruvate carboxykinase (GTP): pckG.

This pathway is Citrate cycle (TCA cycle) - Ilumatobacter coccineus.
KEGG pathway aym00020
Class: Metabolism > Carbohydrate metabolism

## Modules complete in this genome
  Citrate cycle, first carbon oxidation, oxaloacetate => 2-oxoglutarate (M00010)
  Citrate cycle, second carbon oxidation, 2-oxoglutarate => oxaloacetate (M00011)
  Gluconeogenesis, oxaloacetate => fructose-6P (M00003)
